A KEGG organism pathway
Organism: Barnesiella viscericola (Prokaryotes > Bacteria > Bacteroidota > Barnesiella)
Genes are placed on KEGG's reference pathway by orthology. The organism may not use every step.
Only part of this genome's gene assignments is listed here.

## Reaction sequence 1
(1) D-Glucose 1-phosphate => dTDP-glucose. dTTP + D-Glucose 1-phosphate <=> Diphosphate + dTDP-glucose (R02328, EC 2.7.7.24). Catalysed by glucose-1-phosphate thymidylyltransferase: BARVI_03140.
(2) dTDP-glucose => dTDP-4-oxo-6-deoxy-D-glucose. dTDP-glucose <=> dTDP-4-oxo-6-deoxy-D-glucose + H2O (R06513, EC 4.2.1.46). Catalysed by dTDP-glucose 4,6-dehydratase: BARVI_03145.
(3) dTDP-4-oxo-6-deoxy-D-glucose <=> dTDP-4-dehydro-beta-L-rhamnose (R06514, EC 5.1.3.13). Catalysed by dTDP-4-dehydrorhamnose 3,5-epimerase: BARVI_08250.
(4) dTDP-4-dehydro-beta-L-rhamnose => dTDP-L-rhamnose. dTDP-L-rhamnose + NADP+ <=> dTDP-4-dehydro-beta-L-rhamnose + NADPH + H+ (R02777, EC 1.1.1.133). Catalysed by dTDP-4-dehydrorhamnose reductase: BARVI_04395.

## Further reactions
* D-Glucose 1-phosphate <=> D-Glucose 6-phosphate (R08639, EC 5.4.2.2). Catalysed by phosphoglucomutase: BARVI_04435.
* D-Glucose => D-Glucose 6-phosphate. ATP + D-Glucose <=> ADP + D-Glucose 6-phosphate (R00299, EC 2.7.1.2). Catalysed by glucokinase: BARVI_04720.

The pathway described above: Streptomycin biosynthesis - Barnesiella viscericola
KEGG pathway bvs00521
Class: Metabolism > Biosynthesis of other secondary metabolites

## Modules complete in this genome
* dTDP-L-Rha biosynthesis, Glc-1P => dTDP-L-Rha (M00793)
